# RNF182
Organism: Homo sapiens
Evidence: text mining, prediction, high-throughput screens or automatic expansion of pathway diagrams; not curated as such by hand
Identifier: Q8N6D2
Protein name: E3 ubiquitin-protein ligase RNF182

Text-mined or predicted regulation:
Transcription factors without a cited paper, each regulates transcription of RNF182: CEBPA, CTCF, E2F1, EGR1, FOS, GATA2, HNF4A, MITF, PRDM14, STAT1, TFAP2C, TP53, ZNF263 [PAZAR, DoRothEA confidence D]; EP300 [ENCODE-distal]; GATA3 [JASPAR, PAZAR, DoRothEA confidence C]; SOX6, ZEB2 [ReMap, DoRothEA confidence D]